Pentose phosphate pathway - Mesoflavibacter sp. HG96
KEGG pathway mesq00030
Organism: Mesoflavibacter sp. HG96 (Prokaryotes > Bacteria > Bacteroidota > Mesoflavibacter)
The steps and any description are KEGG's general ones. This genome's genes are matched to them by orthology.
Only part of this genome's gene assignments is listed here.
Class: Metabolism > Carbohydrate metabolism

Pentose phosphate pathway, non-oxidative phase, fructose-6P => ribose-5P (module M00007, complete in this genome)
1. D-Fructose 6-phosphate + D-Glyceraldehyde 3-phosphate <=> D-Erythrose 4-phosphate + D-Xylulose 5-phosphate (R01067, EC 2.2.1.1). Catalysed by transketolase: C7H62_2015, C7H62_2016.
2. D-Erythrose 4-phosphate + D-Fructose 6-phosphate <=> Sedoheptulose 7-phosphate + D-Glyceraldehyde 3-phosphate. Sedoheptulose 7-phosphate + D-Glyceraldehyde 3-phosphate <=> D-Erythrose 4-phosphate + D-Fructose 6-phosphate (R08575, EC 2.2.1.2). Catalysed by transaldolase: C7H62_2671.
3. Sedoheptulose 7-phosphate + D-Glyceraldehyde 3-phosphate <=> D-Ribose 5-phosphate + D-Xylulose 5-phosphate (R01641, EC 2.2.1.1). Catalysed by transketolase: C7H62_2015, C7H62_2016.
4. D-Xylulose 5-phosphate <=> D-Ribulose 5-phosphate. D-Ribulose 5-phosphate <=> D-Xylulose 5-phosphate (R01529, EC 5.1.3.1). Catalysed by ribulose-phosphate 3-epimerase: C7H62_0655.
5. D-Ribulose 5-phosphate <=> D-Ribose 5-phosphate. D-Ribose 5-phosphate <=> D-Ribulose 5-phosphate (R01056, EC 5.3.1.6). Catalysed by ribose 5-phosphate isomerase B: C7H62_1109.

Pentose phosphate pathway (Pentose phosphate cycle) (module M00004, partly present)
1. beta-D-Glucose 6-phosphate => D-Glucono-1,5-lactone 6-phosphate. Reaction R02736 or R10907.
2. D-Glucono-1,5-lactone 6-phosphate => 6-Phospho-D-gluconate. Reaction R02035.
3. 6-Phospho-D-gluconate => D-Ribulose 5-phosphate. Reaction R01528 or R10221.
4. D-Ribulose 5-phosphate <=> D-Xylulose 5-phosphate. Reaction R01529 (C7H62_0655), as in step 4 of module M00007.
5. From the product of step 3: D-Ribulose 5-phosphate <=> D-Ribose 5-phosphate. Reaction R01056 (C7H62_1109), as in step 5 of module M00007.
6. D-Ribose 5-phosphate + D-Xylulose 5-phosphate <=> Sedoheptulose 7-phosphate + D-Glyceraldehyde 3-phosphate. Reaction R01641 (C7H62_2015, C7H62_2016), as in step 3 of module M00007.
7. Sedoheptulose 7-phosphate + D-Glyceraldehyde 3-phosphate <=> D-Erythrose 4-phosphate + D-Fructose 6-phosphate. Reaction R08575 (C7H62_2671), as in step 2 of module M00007.
8. D-Erythrose 4-phosphate + D-Xylulose 5-phosphate <=> D-Fructose 6-phosphate + D-Glyceraldehyde 3-phosphate. Reaction R01067 (C7H62_2015, C7H62_2016), as in step 1 of module M00007.
9. D-Fructose 6-phosphate <=> alpha-D-Glucose 6-phosphate. alpha-D-Glucose 6-phosphate <=> D-Fructose 6-phosphate (R13199, EC 5.3.1.9). Catalysed by glucose-6-phosphate isomerase: C7H62_1301.
10. alpha-D-Glucose 6-phosphate <=> beta-D-Glucose 6-phosphate (R02739, EC 5.3.1.9). Catalysed by glucose-6-phosphate isomerase: C7H62_1301.

Formaldehyde assimilation, ribulose monophosphate pathway (module M00345, partly present)
1. D-Ribulose 5-phosphate + Formaldehyde <=> D-arabino-Hex-3-ulose 6-phosphate. Reaction R05338.
2. D-arabino-Hex-3-ulose 6-phosphate <=> D-Fructose 6-phosphate. Reaction R05339.
3. D-Fructose 6-phosphate => D-Fructose 1,6-bisphosphate. ATP + D-Fructose 6-phosphate <=> ADP + D-Fructose 1,6-bisphosphate (R00756, EC 2.7.1.11). Catalysed by 6-phosphofructokinase 1: C7H62_2394.
4. D-Fructose 1,6-bisphosphate <=> D-Glyceraldehyde 3-phosphate. D-Fructose 1,6-bisphosphate <=> Glycerone phosphate + D-Glyceraldehyde 3-phosphate (R01068, EC 4.1.2.13). Catalysed by fructose-bisphosphate aldolase, class II: C7H62_0646.

Further reactions
- D-Ribose 5-phosphate <=> 5-Phospho-alpha-D-ribose 1-diphosphate. ATP + D-Ribose 5-phosphate <=> AMP + 5-Phospho-alpha-D-ribose 1-diphosphate (R01049, EC 2.7.6.1). Catalysed by ribose-phosphate pyrophosphokinase: C7H62_1348.
- D-Fructose 1,6-bisphosphate => D-Fructose 6-phosphate. D-Fructose 1,6-bisphosphate + H2O <=> D-Fructose 6-phosphate + Orthophosphate (R00762, EC 3.1.3.11). Catalysed by fructose-1,6-bisphosphatase I: C7H62_1328.
- alpha-D-Glucose 6-phosphate <=> beta-D-Fructose 6-phosphate (R02740, EC 5.3.1.9). Catalysed by glucose-6-phosphate isomerase: C7H62_1301.
- alpha-D-Ribose 1-phosphate <=> D-Ribose 5-phosphate (R01057, EC 5.4.2.2). Catalysed by phosphoglucomutase: C7H62_0113.
- 2-Deoxy-D-ribose 5-phosphate <=> D-Glyceraldehyde 3-phosphate. 2-Deoxy-D-ribose 5-phosphate <=> D-Glyceraldehyde 3-phosphate + Acetaldehyde (R01066, EC 4.1.2.4). Catalysed by deoxyribose-phosphate aldolase: C7H62_2687.

Modules complete in this genome
- PRPP biosynthesis, ribose-5P => PRPP (M00005)
- Pentose phosphate pathway, non-oxidative phase, fructose-6P => ribose-5P (M00007)
